2487071.3 (emmamglass/ProbioticsAndWomensHealth): Exchange and demand reactions
Organism: Epilithonimonas vandammei
45 reactions.

Boundary reactions, extracellular, both ways: L-Proline; Sulfate; Thyminose; L-Methionine; L-Tryptophan; Phosphate; L-Tyrosine; L-Phenylalanine; PAN; Mn2+; L-Leucine; K+; Pyridoxol; Folate; Na+; Fe2+; Deoxyuridine; Ca2+; Co2+; Riboflavin; Mg; BIOT; Nicotinamide; Thiamin; Cl-; L-Valine; H+; H2O; D-mannose-6-phosphate; L-Alanine; L-Arginine; L-Asparagine; L-Aspartate; L-Cysteine; L-Glutamine; L-Glutamate; Glycine; L-Histidine; L-Isoleucine; L-Lysine; L-Serine; L-Threonine; D-Glucose; Guanine.

Boundary reactions, cytosol, leaves the system: Biomass.